L-isoleucine biosynthesis in Caenispirillum bisanense

Class: Amino-acid biosynthesis. Proteins placed by automatic annotation (unreviewed entries).

Sub-pathway: 2-oxobutanoate from L-threonine
Step 1 of 1: L-serine ammonia-lyase (EC 4.3.1.17). Genes: SAMN05421508_103411 (A0A286GFB0)
  L-serine = pyruvate + NH4(+) [RHEA:19169]

Sub-pathway: 2-oxobutanoate from pyruvate
Step 1 of 3: (R)-citramalate synthase (EC 2.3.3.21). Genes: SAMN05421508_103192 (A0A286GE55)
  pyruvate + acetyl-CoA + H2O = (3R)-citramalate + CoA + H(+) [RHEA:19045]

Sub-pathway: L-isoleucine from 2-oxobutanoate
Step 1 of 4: acetolactate synthase (EC 2.2.1.6). Genes: SAMN05421508_105203 (A0A286GKX3), SAMN05421508_105204 (A0A286GM79)
  2 pyruvate + H(+) = (2S)-2-acetolactate + CO2 [RHEA:25249]
Step 2 of 4: ketol-acid reductoisomerase (NADP(+)) (EC 1.1.1.86); ketol-acid reductoisomerase [NAD(P)(+)] (EC 1.1.1.383). Genes: ilvC (SAMN05421508_105205, A0A286GKY7)
  (2R)-2,3-dihydroxy-3-methylbutanoate + NADP(+) = (2S)-2-acetolactate + NADPH + H(+) [RHEA:22068]
  (2R,3R)-2,3-dihydroxy-3-methylpentanoate + NADP(+) = (S)-2-ethyl-2-hydroxy-3-oxobutanoate + NADPH + H(+) [RHEA:13493]
Step 3 of 4: dihydroxy-acid dehydratase (EC 4.2.1.9). Genes: ilvD (SAMN05421508_11642, A0A286H033)
  (2R)-2,3-dihydroxy-3-methylbutanoate = 3-methyl-2-oxobutanoate + H2O [RHEA:24809]
  (2R,3R)-2,3-dihydroxy-3-methylpentanoate = (S)-3-methyl-2-oxopentanoate + H2O [RHEA:27694]
Step 4 of 4: branched-chain-amino-acid transaminase (EC 2.6.1.42). Genes: ilvE (SAMN05421508_10469, A0A286GGJ9)
  L-leucine + 2-oxoglutarate = 4-methyl-2-oxopentanoate + L-glutamate [RHEA:18321]
  L-valine + 2-oxoglutarate = 3-methyl-2-oxobutanoate + L-glutamate [RHEA:24813]
  L-isoleucine + 2-oxoglutarate = (S)-3-methyl-2-oxopentanoate + L-glutamate [RHEA:24801]
Step 4 of 4: branched-chain-amino-acid transaminase (EC 2.6.1.42). Genes: ilvE (SAMN05421508_102286, A0A286G9E5)
  L-valine + 2-oxoglutarate = 3-methyl-2-oxobutanoate + L-glutamate [RHEA:24813]
  L-isoleucine + 2-oxoglutarate = (S)-3-methyl-2-oxopentanoate + L-glutamate [RHEA:24801]
  L-leucine + 2-oxoglutarate = 4-methyl-2-oxopentanoate + L-glutamate [RHEA:18321]
